Gut microbiome atlas model msp_0841: Propanoate metabolism
Organism: unclassified Oscillibacter (metagenomic species pangenome msp_0841)
5 reactions.
The model file names no subsystems; reactions are grouped by the subsystem or pathway that their identifiers have in BiGG, VMH, KEGG or MetaCyc, so a group may be only a fragment of its pathway.

- NADH + H+ + 2-Oxobutyrate -> NAD + 2-Hydroxybutyrate in the cytosol. 2-Hydroxybutyrate:NAD+ oxidoreductase (EC 1.1.1.27), no gene assigned.
- Glycerone-phosphate -> Phosphate + H+ + 2-Oxopropanal in the cytosol. Glycerone-phosphate phospho-lyase (EC 4.2.3.3), no gene assigned.
- ADP + Propionyl phosphate -> ATP + H+ + Propionate in the cytosol. ATP:acetate phosphotransferase (EC 2.7.2.1, 2.7.2.15), no gene assigned.
- CoA + 2-Oxobutyrate -> Formate + Propionyl-CoA in the cytosol. Acetyl-CoA:formate C-acetyltransferase (EC 2.3.1.54), no gene assigned.
- CoA + 2-Oxobutyrate + 2 Oxidizedferredoxin <-> CO2 + 2 H+ + Propionyl-CoA + 2 Reducedferredoxin in the cytosol. 2-oxobutanoate:ferredoxin 2-oxidoreductase (CoA-propanoylating) (EC 1.2.7.1, 1.2.7.2), no gene assigned.